O-Antigen nucleotide sugar biosynthesis - Treponema brennaborense
KEGG pathway tbe00541
Organism: Treponema brennaborense (Prokaryotes > Bacteria > Spirochaetota > Treponema)
Projected from a reference pathway through KEGG orthologs, so not all of it need apply to this organism.
Only part of this genome's gene assignments is listed here.
Class: Metabolism > Glycan biosynthesis and metabolism

dTDP-L-Rha biosynthesis, Glc-1P => dTDP-L-Rha (module M00793, complete in this genome)
1) D-Glucose 1-phosphate => dTDP-glucose. dTTP + D-Glucose 1-phosphate <=> Diphosphate + dTDP-glucose (R02328, EC 2.7.7.24). Catalysed by glucose-1-phosphate thymidylyltransferase: Trebr_0374.
2) dTDP-glucose => dTDP-4-oxo-6-deoxy-D-glucose. dTDP-glucose <=> dTDP-4-oxo-6-deoxy-D-glucose + H2O (R06513, EC 4.2.1.46). Catalysed by dTDP-glucose 4,6-dehydratase: Trebr_0371.
3) dTDP-4-oxo-6-deoxy-D-glucose <=> dTDP-4-dehydro-beta-L-rhamnose (R06514, EC 5.1.3.13). Catalysed by dTDP-4-dehydrorhamnose 3,5-epimerase: Trebr_0373.
4) dTDP-4-dehydro-beta-L-rhamnose => dTDP-L-rhamnose. dTDP-L-rhamnose + NADP+ <=> dTDP-4-dehydro-beta-L-rhamnose + NADPH + H+ (R02777, EC 1.1.1.133). Catalysed by dTDP-4-dehydrorhamnose reductase: Trebr_0372, Trebr_1802.

GDP-L-Fuc biosynthesis, GDP-Man => GDP-L-Fuc (module M01016, complete in this genome)
1) GDP-mannose => GDP-4-dehydro-6-deoxy-D-mannose. GDP-mannose <=> GDP-4-dehydro-6-deoxy-D-mannose + H2O (R00888, EC 4.2.1.47). Catalysed by GDPmannose 4,6-dehydratase: Trebr_2226.
2) GDP-4-dehydro-6-deoxy-D-mannose => GDP-L-fucose. GDP-L-fucose + NADP+ <=> GDP-4-dehydro-6-deoxy-D-mannose + NADPH + H+ (R05692, EC 1.1.1.271). Catalysed by GDP-L-fucose synthase: Trebr_2225.

CDP-Abe biosynthesis, Glc-1P => CDP-Abe (module M01030, partly present)
1) D-Glucose 1-phosphate <=> CDP-glucose. CTP + D-Glucose 1-phosphate <=> Diphosphate + CDP-glucose (R00956, EC 2.7.7.33). Catalysed by glucose-1-phosphate cytidylyltransferase: Trebr_0808.
2) CDP-glucose => CDP-4-dehydro-6-deoxy-D-glucose. CDP-glucose <=> CDP-4-dehydro-6-deoxy-D-glucose + H2O (R02426, EC 4.2.1.45). Catalysed by CDP-glucose 4,6-dehydratase: Trebr_0809.
3) CDP-4-dehydro-6-deoxy-D-glucose => CDP-4-dehydro-3,6-dideoxy-D-glucose. CDP-4-dehydro-3,6-dideoxy-D-glucose + NAD+ + H2O <=> CDP-4-dehydro-6-deoxy-D-glucose + NADH + H+ (R03391, EC 1.17.1.1). Catalysed by CDP-4-dehydro-6-deoxyglucose reductase, E1: Trebr_0810. Alternatively: CDP-4-dehydro-3,6-dideoxy-D-glucose + NADP+ + H2O <=> CDP-4-dehydro-6-deoxy-D-glucose + NADPH + H+ (R03392, EC 1.17.1.1). Catalysed by CDP-4-dehydro-6-deoxyglucose reductase, E1: Trebr_0810.
4) CDP-4-dehydro-3,6-dideoxy-D-glucose => CDP-abequose. Reaction R08711.

Further reactions
  UDP-glucose => UDP-glucuronate. UDP-glucose + H2O + 2 NAD+ <=> UDP-glucuronate + 2 NADH + 2 H+ (R00286, EC 1.1.1.22). Catalysed by UDPglucose 6-dehydrogenase: Trebr_0291.
  N-Acetyl-D-mannosamine 6-phosphate <=> N-Acetylneuraminate 9-phosphate. N-Acetylneuraminate 9-phosphate + Orthophosphate <=> N-Acetyl-D-mannosamine 6-phosphate + Phosphoenolpyruvate + H2O (R04435, EC 2.5.1.56, 2.5.1.57). Catalysed by sialic acid synthase: Trebr_1643.
  dTDP-4-oxo-6-deoxy-D-glucose => dTDP-4-amino-4,6-dideoxy-D-galactose. dTDP-4-amino-4,6-dideoxy-D-galactose + 2-Oxoglutarate <=> dTDP-4-oxo-6-deoxy-D-glucose + L-Glutamate (R04438, EC 2.6.1.59). Catalysed by dTDP-4-amino-4,6-dideoxygalactose transaminase: Trebr_0293.
  D-Mannose 6-phosphate => 3-Deoxy-D-glycero-D-galacto-non-2-ulopyranosonate 9-phosphate. Phosphoenolpyruvate + D-Mannose 6-phosphate + H2O <=> 3-Deoxy-D-glycero-D-galacto-non-2-ulopyranosonate 9-phosphate + Orthophosphate (R11439, EC 2.5.1.132). Catalysed by sialic acid synthase: Trebr_1643.
  D-Mannose 1-phosphate <=> GDP-mannose. GTP + D-Mannose 1-phosphate <=> Diphosphate + GDP-mannose (R00885, EC 2.7.7.13). Catalysed by mannose-1-phosphate guanylyltransferase: Trebr_1514.
  N-Acetylneuraminate => N-Acetyl-D-mannosamine. N-Acetylneuraminate <=> N-Acetyl-D-mannosamine + Pyruvate (R01811, EC 4.1.3.3). Catalysed by N-acetylneuraminate lyase: Trebr_1444.

Modules complete in this genome
  dTDP-L-Rha biosynthesis, Glc-1P => dTDP-L-Rha (M00793)
  GDP-L-Fuc biosynthesis, GDP-Man => GDP-L-Fuc (M01016)
